Tyrosine metabolism in Desulfonatronum thiosulfatophilum ASO4 2
Subsystem of EMBL GEMs Desulfonatronum thiosulfatophilum ASO4 2, a genome-scale metabolic model of Desulfonatronum thiosulfatophilum ASO4 2. It holds 4 reactions and 1 gene.
The model file names no subsystems; reactions are grouped by the subsystem or pathway that their identifiers have in BiGG, VMH, KEGG or MetaCyc, so a group may be only a fragment of its pathway.

reaction | equation | compartment | EC | gene rule | PMID
4C2HM6SADH: 4 carboxy 2 hydroxymuconate 6 semialdehyde dehydrogenase | H2O + Nicotinamide adenine dinucleotide + 2-Hydroxy-5-carboxymethylmuconate-Semialdehyde → 2 H+ + Nicotinamide adenine dinucleotide - reduced + 5-Carboxymethyl-2-hydroxymuconate | cytosol | 1.2.1.60 | - | -
5CM2HMUDI: 5 carboxymethyl 2 hydroxymuconate delta isomerase | 5-Carboxymethyl-2-hydroxymuconate → 5-Carboxy-2-oxohept-3-enedioate | cytosol | 5.3.3.10 | - | -
5C2O3EDDC: 5 carboxy 2 oxohept 3 enedioate decarboxylation | H+ + 5-Carboxy-2-oxohept-3-enedioate → CO2 + 2-Hydroxyhepta-2-4-dienedioate | cytosol | - | - | -
HHDDI: 2-hydroxyhepta-2,4-diene-1,7-dioate isomerase | 2-Hydroxyhepta-2-4-dienedioate ⇌ 2-Oxohept-3-ene-1,7-dioate | cytosol | - | WP_092122448.1 | -